Organism: Arenimonas oryziterrae DSM 21050 = YC6267. Proteins placed by automatic annotation (unreviewed entries).

Sub-pathway: 1-deoxy-D-xylulose 5-phosphate from D-glyceraldehyde 3-phosphate and pyruvate
Step 1 of 1: 1-deoxy-D-xylulose-5-phosphate synthase (EC 2.2.1.7). Genes: dxs (N789_08755, A0A091AXG2)
  D-glyceraldehyde 3-phosphate + pyruvate + H(+) = 1-deoxy-D-xylulose 5-phosphate + CO2 [RHEA:12605]

Pathway: 1-deoxy-D-xylulose 5-phosphate biosynthesis (metabolic intermediate biosynthesis) in Arenimonas oryziterrae DSM 21050 = YC6267.
